Organism: Brachypodium distachyon
Source: MapMan bin assignment (PLAZA 5.0)

Genes assigned to this bin (2):
- LOC100845616 (6,7-dimethyl-8-ribityllumazine synthase, chloroplastic)
- LOC100829053 (6,7-dimethyl-8-ribityllumazine synthase, chloroplastic)

MapMan bin: Coenzyme metabolism > FMN/FAD biosynthesis > lumazine synthase (RibE)
Identifier: 7.10.7
Parent bin: Coenzyme metabolism > FMN/FAD biosynthesis
